Organism: Lysinibacillus sphaericus DSM 28, genome GCF_002982115.1 (Bacilli); 3 of 6 orthologous groups of one pathway present.

- PpsA, Phosphoenolpyruvate synthase/pyruvate phosphate dikinase (COG0574; EC 2.7.9.1;EC 2.7.9.2): LS41612_RS23150 (WP_024364157.1, 830 aa)
- PckA, Phosphoenolpyruvate carboxykinase, ATP-dependent (COG1866; EC 4.1.1.49): LS41612_RS05920 (WP_024363702.1, 528 aa)
- SuhB, Archaeal fructose-1,6-bisphosphatase (COG0483; EC 3.1.3.11): LS41612_RS18650 (WP_024362193.1, 265 aa)
Not found in this genome: PckG (COG1274), Fbp (COG0158), FbpC (COG3855)

Pathway or system: Gluconeogenesis.
